MapMan bin: Protein biosynthesis > ribosome biogenesis > small ribosomal subunit (SSU) > SSU processome > pre-40S ribosomal subunit nuclear assembly > assembly factor (UTP14)
Species: Chenopodium quinoa
Database: MapMan bin assignment (PLAZA 5.0)
Identifier: 17.1.3.2.1.11
Parent bin: Protein biosynthesis > ribosome biogenesis > small ribosomal subunit (SSU) > SSU processome > pre-40S ribosomal subunit nuclear assembly

Genes assigned to this bin (2):
- LOC110708040 (uncharacterized protein C57A7.06-like)
- LOC110713655 (uncharacterized protein C57A7.06-like)
